Molybdopterin biosynthesis in Sphingomonas glacialis

Class: Cofactor biosynthesis. Proteins placed by automatic annotation (unreviewed entries).

Member: molybdopterin synthase (EC 2.8.1.12). Genes: EAH76_07315 (A0A502FYP3)
  2 [molybdopterin-synthase sulfur-carrier protein]-C-terminal-Gly-aminoethanethioate + cyclic pyranopterin phosphate + H2O = molybdopterin + 2 [molybdopterin-synthase sulfur-carrier protein]-C-terminal Gly-Gly + 2 H(+) [RHEA:26333]
Member: molybdopterin molybdotransferase (EC 2.10.1.1). Genes: EAH76_07365 (A0A502FY68), EAH76_07330 (A0A502FYW6)
  adenylyl-molybdopterin + molybdate = Mo-molybdopterin + AMP + H(+) [RHEA:35047]
Member: GTP 3',8-cyclase (EC 4.1.99.22). Genes: moaA (EAH76_07290, A0A502FY56)
  GTP + AH2 + S-adenosyl-L-methionine = (8S)-3',8-cyclo-7,8-dihydroguanosine 5'-triphosphate + 5'-deoxyadenosine + L-methionine + A + H(+) [RHEA:49576]
Member: cyclic pyranopterin monophosphate synthase (EC 4.6.1.17). Genes: moaC (EAH76_07370, A0A502FYB6)
  (8S)-3',8-cyclo-7,8-dihydroguanosine 5'-triphosphate = cyclic pyranopterin phosphate + diphosphate [RHEA:49580]
Other members. Genes: moaB (EAH76_04315, A0A502FX46)
